Organism: Nothobranchius furzeri. Proteins placed by automatic annotation (unreviewed entries).

Member: non-specific serine/threonine protein kinase (EC 2.7.11.1). Genes: DCAF1 (A0A8C6LCA4)
  L-seryl-[protein] + ATP = O-phospho-L-seryl-[protein] + ADP + H(+) [RHEA:17989]
  L-threonyl-[protein] + ATP = O-phospho-L-threonyl-[protein] + ADP + H(+) [RHEA:46608]
Member: small monomeric GTPase (EC 3.6.5.2). Genes: RAB40B (A0A8C6L116), RAB40C (A0A8C6M825)
  GTP + H2O = GDP + phosphate + H(+) [RHEA:19669]
Member: non-specific serine/threonine protein kinase (EC 2.7.11.1). Genes: DCAF1 (A0A8C6L7V0)
  L-threonyl-[protein] + ATP = O-phospho-L-threonyl-[protein] + ADP + H(+) [RHEA:46608]
  L-seryl-[protein] + ATP = O-phospho-L-seryl-[protein] + ADP + H(+) [RHEA:17989]
Other members. Genes: KLHL22 (A0A1A7Z778), si:dkey-3h3.3 (A0A1A7Z8U9), DTX2 (A0A1A7Z8Z5), zgc:165481 (A0A1A7Z9A4), KLHL20 (A0A1A7ZE48), ITCH (A0A1A7ZEY9), LTN1 (A0A1A7ZFJ2), CUL1 (A0A1A7ZGB9), SMURF1 (A0A1A7ZJJ4), CUL3 (A0A1A7ZK57), TRIP12 (A0A1A7ZKV6), FBXO45 (A0A1A7ZN97), HUWE1 (A0A1A7ZNB3), ASB16 (A0A1A7ZP66), RNF170 (A0A1A7ZVH3), SKP1 (A0A1A7ZXY7), fbxo5 (A0A1A8A092), KLHL21 (A0A1A8A0C8), SOCS3 (A0A1A8A231), shrprbck1r (A0A1A8A265), MYCBP2 (A0A1A8A3F7), CUL5 (A0A1A8A6P2), FBXO31 (A0A1A8A6U7), UBE3A (A0A1A8A8Y6), CBLL1 (A0A1A8ABB2), mkrn1 (A0A1A8ACB4), DTX3 (A0A1A8AD31), NEDD4 (A0A1A8AF90), FBXL5 (A0A1A8AFI1), socs9 (A0A1A8AG49), ENSNFUG00015019876.1 (A0A1A8AHL6), LOC107384870 (A0A1A8AIN7), ttc3 (A0A1A8AIT5), wwp2 (A0A1A8AR27), SPSB4 (A0A1A8ARL0), SPSB1 (A0A1A8AUT0), SPSB3 (A0A1A8AUY2), RING1 (A0A1A8AW57), RAD18 (A0A1A8AX13), RNF185 (A0A1A8AX64), UBA6 (A0A1A8AZ26), UBE4B (A0A1A8AZ35), KLHL3 (A0A1A8AZ85), WSB2 (A0A1A8B321), ASB12 (A0A1A8B3F6), CBL (A0A1A8B4M0), DTX1 (A0A1A8B5L1), WWP1 (A0A1A8B607), HECTD1 (A0A1A8U0A9), asb3 (A0A1A8U116), LOC107385104 (A0A1A8U196), MARCHF9 (A0A1A8U7D0), FBXO25 (A0A1A8U7G6), RNF2 (A0A1A8U995), KLHL15 (A0A1A8U9G7), TIPARP (A0A1A8U9J3), LOC107385234 (A0A1A8UAD8), KLHL36 (A0A1A8UAZ3), itchb (A0A1A8UDL9), MARCHF4 (A0A1A8UF40), mkrn2 (A0A1A8UF76), SOCS2 (A0A1A8UGM2), rnf8 (A0A1A8UGN1), UBR3 (A0A1A8UML6), SOCS6 (A0A1A8UNE5), DTX4 (A0A1A8UPX6), CUL4B (A0A1A8UQH6), ANAPC2 (A0A1A8USC4), SH3RF1 (A0A1A8UTZ7), ANAPC16 (A0A1A8UZK1), PRPF19 (A0A1A8V2C8), UBAC1 (A0A1A8V674), TRAF6 (A0A1A8V6C6), LOC107390844 (A0A1A8V6Q0), rbck1 (A0A1A8V7C5), RNF41 (A0A1A8V968), UBE4A (A0A1A8VCD1), KLHL17 (A0A1A8VD11), UBR2 (A0A8C6K596), SOCS1 (A0A8C6K9B7), NEDD4L (A0A8C6KAT4), ENSNFUG00015002010.1 (A0A8C6KCY6), SYVN1 (A0A8C6KDK3), si:busm1-163l24.3 (A0A8C6KHR4), SMURF2 (A0A8C6KKU2), ENSNFUG00015003390.1 (A0A8C6KMC1), ASB13 (A0A8C6KNH2), si:ch211-244b2.3 (A0A8C6KNS4), ENSNFUG00015004011.1 (A0A8C6KPK5), socs4 (A0A8C6KQ99), ENSNFUG00015004006.1 (A0A8C6KQM0), asb11 (A0A8C6KSA3), FBXO32 (A0A8C6KSM4), DCAF11 (A0A8C6KT23), RNF146 (A0A8C6KX06), MIB2 (A0A8C6KYM4), SIAH2 (A0A8C6L023), RNF40 (A0A8C6L0G4), ASB14 (A0A8C6L0W4), uba1 (A0A8C6L239), CHFR (A0A8C6L271), MIB1 (A0A8C6LEY5), HECW1 (A0A8C6LFH8), ANAPC5 (A0A8C6LFY8), FBXO43 (A0A8C6LH23), ASB1 (A0A8C6LKF5), ENSNFUG00015009325.1 (A0A8C6LLE5), KEAP1 (A0A8C6LR35), LOC107387041 (A0A8C6LV73), CRBN (A0A8C6LW20), SOCS7 (A0A8C6LWJ8), ASB15 (A0A8C6LWX7), CUL2 (A0A8C6LY84), ASB10 (A0A8C6LZD8), RNF114 (A0A8C6M412), ASB6 (A0A8C6M4G4), NEURL2 (A0A8C6M7I6), ZNRF3 (A0A8C6M7L8), prkn (A0A8C6M961), LOC107395807 (A0A8C6MAG9), si:ch1073-228j22.2 (A0A8C6MD00), MYLIP (A0A8C6MD34), ASB7 (A0A8C6MET4), parp10 (A0A8C6MF87), smurf2 (A0A8C6MGS3), DCAF13 (A0A8C6MHL0), UHRF1 (A0A8C6MHQ1), DDB1 (A0A8C6NTF4), RNF20 (A0A8C6NUZ4), HECW2 (A0A8C6NW27), ENSNFUG00015018483.1 (A0A8C6P4H1), ENSNFUG00015018547.1 (A0A8C6P4S7), UHRF2 (A0A8C6P5B3), RNF5 (A0A8C6P7Z3), ENSNFUG00015019407.1 (A0A8C6P9F6), FAT3 (A0A8C6P9M4), RNF152 (A0A8C6PAZ6), CUL4A (A0A8C6PD05), ENSNFUG00015020549.1 (A0A8C6PHH1), SPOP (A0A8C6PM20), RNF182 (A0A8C6PMY3), ANAPC4 (A0A8C6PR99), SIAH1 (A0A8C6PS15), ENSNFUG00015022883.1 (A0A8C6PWM8), ASB8 (A0A8C6PZT3), ASB4 (A0A8C6Q048), mkrn4 (A0A8C6Q202), SH3RF3 (A0A8C6Q835), UBR1 (A0A8C6VV15), marchf11 (A0A8C6VV70), ENSNFUG00015022879.1 (A0A8C6VY67)

Pathway: protein ubiquitination (protein modification) in Nothobranchius furzeri.
